Histidine biosynthesis in Mycolicibacter sinensis JDM601

Genome GCF_000214155.1 (Actinomycetota); 10 of 11 orthologous groups present.

- PrsA, Phosphoribosylpyrophosphate synthetase (COG0462; EC 2.7.6.1): JDM601_RS04945 (WP_013827922.1, 326 aa)
- HisG, ATP phosphoribosyltransferase (COG0040; EC 2.4.2.17): JDM601_RS08995 (WP_013828714.1, 286 aa)
- HisI2, Phosphoribosyl-ATP pyrophosphohydrolase (COG0140; EC 3.6.1.31): JDM601_RS08990 (WP_041317750.1, 93 aa)
- HisI1, Phosphoribosyl-AMP cyclohydrolase (COG0139; EC 3.5.4.19): JDM601_RS10790 (WP_013829072.1, 118 aa)
- HisA, Phosphoribosylformimino-5-aminoimidazole carboxamide ribonucleotide (ProFAR) isomerase (COG0106; EC 5.3.1.16): JDM601_RS10805 (WP_041319863.1, 246 aa)
- HisF, Imidazole glycerol-phosphate, synthase subunit (COG0107; EC 4.3.2.10): JDM601_RS10795 (WP_013829073.1, 261 aa)
- HisH, Imidazole glycerol-phosphate synthase, glutamine amidotransferase subunit (COG0118; EC 4.3.2.10): JDM601_RS10810 (WP_013829076.1, 207 aa)
- HisB2, Imidazole glycerol-phosphate dehydratase (COG0131; EC 4.2.1.19): JDM601_RS10815 (WP_013829077.1, 204 aa)
- HIS2, Histidinol phosphatase, PHP family (COG1387; EC 3.1.3.15): JDM601_RS02520 (WP_013827451.1, 334 aa)
- HisD, Histidinol dehydrogenase (COG0141; EC 1.1.1.23): JDM601_RS10825 (WP_013829079.1, 449 aa)
Not found in this genome: HisB1/GmhB (COG0241)
